D-ribose degradation in Photobacterium galatheae

Class: Carbohydrate metabolism. Proteins placed by automatic annotation (unreviewed entries).

Sub-pathway: D-ribose 5-phosphate from beta-D-ribopyranose
Step 1 of 2: D-ribose pyranase (EC 5.4.99.62). Genes: rbsD (EA58_18995, A0A066RI78)
  beta-D-ribopyranose = beta-D-ribofuranose [RHEA:25432]
Step 2 of 2: ribokinase (EC 2.7.1.15). Genes: rbsK (EA58_18965, A0A066RHU4)
  D-ribose + ATP = D-ribose 5-phosphate + ADP + H(+) [RHEA:13697]
